Organism: Variovorax paradoxus. Proteins placed by automatic annotation (unreviewed entries).

Member: preQ1 synthase (EC 1.7.1.13). Genes: queF (VPARA_20510, A0A0H2M7X4)
  7-aminomethyl-7-carbaguanine + 2 NADP(+) = 7-cyano-7-carbaguanine + 2 NADPH + 3 H(+) [RHEA:13409]
Member: tRNA-guanosine(34) preQ1 transglycosylase (EC 2.4.2.29). Genes: tgt (VPARA_42150, A0A0H2LWG4)
  7-aminomethyl-7-carbaguanine + guanosine(34) in tRNA = 7-aminomethyl-7-carbaguanosine(34) in tRNA + guanine [RHEA:24104]
Member: S-adenosylmethionine:tRNA ribosyltransferase-isomerase (EC 2.4.99.17). Genes: queA (VPARA_42130, A0A0H2LXU8)
  7-aminomethyl-7-carbaguanosine(34) in tRNA + S-adenosyl-L-methionine = epoxyqueuosine(34) in tRNA + adenine + L-methionine + 2 H(+) [RHEA:32155]

Pathway: tRNA-queuosine biosynthesis (trna modification) in Variovorax paradoxus.
